RNA processing > pre-mRNA splicing > U2-type-intron-specific major spliceosome > U2 small nuclear ribonucleoprotein particle (snRNP) > splicing factor 3A complex > component SF3A1
Oryza sativa ssp. indica, MapMan bin assignment (PLAZA 5.0)

Identifier: 16.2.1.2.3.1
Parent bin: RNA processing > pre-mRNA splicing > U2-type-intron-specific major spliceosome > U2 small nuclear ribonucleoprotein particle (snRNP) > splicing factor 3A complex

Genes assigned to this bin (1):
- OsR498G0203319700.01
